Adenosylcobalamin biosynthesis in Johnevansia muelleri (SeqCode)

Class: Cofactor biosynthesis. Proteins placed by automatic annotation (unreviewed entries).

Sub-pathway: cob(II)yrinate a,c-diamide from sirohydrochlorin (anaerobic route)
Step 6 of 10: cobalt-precorrin-5B (C(1))-methyltransferase (EC 2.1.1.195). Genes: cbiD (CEM_042, A0A078KHN5)
  Co-precorrin-5B + S-adenosyl-L-methionine = Co-precorrin-6A + S-adenosyl-L-homocysteine [RHEA:26285]

Sub-pathway: adenosylcobalamin from cob(II)yrinate a,c-diamide
Step 2 of 7: corrinoid adenosyltransferase (EC 2.5.1.17). Genes: cobO (CEM_296, A0A078KEF0)
  2 cob(II)yrinate a,c diamide + reduced [electron-transfer flavoprotein] + 2 ATP = 2 adenosylcob(III)yrinate a,c-diamide + 2 triphosphate + oxidized [electron-transfer flavoprotein] + 3 H(+) [RHEA:11528]
  2 cob(II)alamin + reduced [electron-transfer flavoprotein] + 2 ATP = 2 adenosylcob(III)alamin + 2 triphosphate + oxidized [electron-transfer flavoprotein] + 3 H(+) [RHEA:28671]
Step 2 of 7: corrinoid adenosyltransferase (EC 2.5.1.17). Genes: btuR (CEM_062, A0A078KHQ7)
  2 cob(II)alamin + reduced [electron-transfer flavoprotein] + 2 ATP = 2 adenosylcob(III)alamin + 2 triphosphate + oxidized [electron-transfer flavoprotein] + 3 H(+) [RHEA:28671]
  2 cob(II)yrinate a,c diamide + reduced [electron-transfer flavoprotein] + 2 ATP = 2 adenosylcob(III)yrinate a,c-diamide + 2 triphosphate + oxidized [electron-transfer flavoprotein] + 3 H(+) [RHEA:11528]
Step 5 of 7: adenosylcobinamide-phosphate guanylyltransferase (EC 2.7.7.62); adenosylcobinamide kinase (EC 2.7.1.156). Genes: cobP (CEM_299, A0A078KBN3)
  adenosylcob(III)inamide phosphate + GTP + H(+) = adenosylcob(III)inamide-GDP + diphosphate [RHEA:22712]
  adenosylcob(III)inamide + GTP = adenosylcob(III)inamide phosphate + GDP + H(+) [RHEA:15765]
  adenosylcob(III)inamide + ATP = adenosylcob(III)inamide phosphate + ADP + H(+) [RHEA:15769]
Step 7 of 7: adenosylcobinamide-GDP ribazoletransferase (EC 2.7.8.26). Genes: cobS (CEM_298, A0A078KI25)
  alpha-ribazole 5'-phosphate + adenosylcob(III)inamide-GDP = adenosylcob(III)alamin 5'-phosphate + GMP + H(+) [RHEA:23560]
  alpha-ribazole + adenosylcob(III)inamide-GDP = adenosylcob(III)alamin + GMP + H(+) [RHEA:16049]

Not placed at a step:
Member: tRNA (guanine(46)-N(7))-methyltransferase (EC 2.1.1.33). Genes: cobL (CEM_071, A0A078KDR0)
  guanosine(46) in tRNA + S-adenosyl-L-methionine = N(7)-methylguanosine(46) in tRNA + S-adenosyl-L-homocysteine [RHEA:42708]
Other members. Genes: cobJ (CEM_069, A0A078KAY7), cobK (CEM_070, A0A078KE85), cobD (CEM_300, A0A078KEV2), cobI (CEM_068, A0A078KHC1), cobH (CEM_067, A0A078KHR4), cobM (CEM_072, A0A078KHR9), cobQ (CEM_292, A0A078KIF8)
